Heme biosynthesis in Methylocaldum marinum S8

Genome GCF_003584645.1 (Gammaproteobacteria); 13 of 14 orthologous groups present.

- GlnS, Glutamyl-tRNA synthetase (COG0008; EC 6.1.1.17): sS8_RS02035 (WP_232020480.1, 309 aa), sS8_RS07055 (WP_119629027.1, 466 aa), sS8_RS26165 (WP_119632329.1, 467 aa)
- HemA, Glutamyl-tRNA reductase (COG0373; EC 1.2.1.70): sS8_RS16050 (WP_119630486.1, 419 aa)
- HemL, Glutamate-1-semialdehyde aminotransferase (COG0001; EC 5.4.3.8): sS8_RS03140 (WP_119628383.1, 426 aa), sS8_RS14325 (WP_119632799.1, 474 aa), sS8_RS19910 (WP_119632907.1, 563 aa)
- HemB, Delta-aminolevulinic acid dehydratase (porphobilinogen synthase) (COG0113; EC 4.2.1.24): sS8_RS22335 (WP_119631701.1, 335 aa)
- HemC, Porphobilinogen deaminase (COG0181; EC 2.5.1.61): sS8_RS25420 (WP_119632204.1, 307 aa)
- HemD, Uroporphyrinogen-III synthase (COG1587; EC 4.2.1.75): sS8_RS25415 (WP_119632203.1, 271 aa)
- HemE, Uroporphyrinogen-III decarboxylase (COG0407; EC 4.1.1.37): sS8_RS25775 (WP_119633020.1, 355 aa)
- HemF, Coproporphyrinogen III oxidase, oxygen-dependent (COG0408; EC 1.3.3.3): sS8_RS22345 (WP_119631703.1, 302 aa)
- HemN, Coproporphyrinogen III oxidase, SAM-dependent (COG0635; EC 1.3.98.3): sS8_RS18365 (WP_119632881.1, 382 aa)
- FldA, Protoporphyrinogen IX dehydrogenase (menaquionone) (COG0716; EC 1.3.5.3): sS8_RS26545 (WP_119632391.1, 178 aa)
- HemJ, Protoporphyrinogen oxidase HemJ (COG1981; EC 1.3.99.-): sS8_RS07110 (WP_119629037.1, 141 aa)
- HemH, Protoheme ferro-lyase (ferrochelatase) (COG0276; EC 4.99.1.1): sS8_RS27170 (WP_119632496.1, 330 aa)
- CysG2, Siroheme synthase (precorrin-2 oxidase/ferrochelatase domain) (COG1648; EC 1.3.1.76): sS8_RS07635 (WP_119629128.1, 472 aa)
Not found in this genome: HemY (COG1232)
